One subsystem of EMBL GEMs Gordonia rhizosphera NBRC 16068, a genome-scale metabolic model of Gordonia rhizosphera NBRC 16068: 4 reactions and 6 genes.
The model file names no subsystems; reactions are grouped by the subsystem or pathway that their identifiers have in BiGG, VMH, KEGG or MetaCyc, so a group may be only a fragment of its pathway.

reaction | equation | compartment | EC | gene rule | PMID
L-alanine dehydrogenase | L-Alanine + H2O + Nicotinamide adenine dinucleotide -> H+ + Nicotinamide adenine dinucleotide - reduced + Ammonium + Pyruvate | cytosol | 1.4.1.1 | WP_006335912.1 | -
Phenylacetate-CoA ligase (indoleacetate) | ATP + Coenzyme A + Indole 3 acetate -> AMP + Diphosphate + S-2-(indol-3-yl)acetyl-CoA | cytosol | - | WP_006337199.1 | -
Pyridoxal-5-phosphate synthase | Glyceraldehyde 3-phosphate + L-Glutamine + Alpha-D-Ribose 5-phosphate -> L-Glutamate + H+ + 3 H2O + Phosphate + Pyridoxal 5'-phosphate | cytosol | - | WP_006337514.1 and WP_006337521.1 | -
Ornithine transacetylase | N2-Acetyl-L-ornithine + L-Glutamate <-> N-Acetyl-L-glutamate + Ornithine | cytosol | 2.3.1.35 | WP_006333254.1 or WP_040529682.1 | -

Genes: WP_006335912.1, WP_006333254.1, WP_040529682.1, WP_006337199.1, WP_006337514.1, WP_006337521.1

Subsystem: Amino Acid Metabolism